Organism: Chlorocebus sabaeus
Source: Rat Genome Database Pathway Ontology annotations
Evidence codes: ISO sequence orthology

Genes annotated directly (11):
- VLDLR (very low density lipoprotein receptor): ISO PMID:12764038
- RELN (reelin): ISO PMID:12670697; ISO PMID:12764038
- DAB1 (DAB adaptor protein 1): ISO PMID:12670697; ISO PMID:12764038; ISO PMID:16266828
- PAFAH1B1 (platelet activating factor acetylhydrolase 1b regulatory subunit 1): ISO PMID:17330141
- PAFAH1B2 (platelet activating factor acetylhydrolase 1b catalytic subunit 2): ISO PMID:17330141
- ITGB1 (integrin subunit beta 1): ISO PMID:15583703
- LRP8 (LDL receptor related protein 8): ISO PMID:19846452
- ITGA3 (integrin subunit alpha 3): ISO PMID:15583703
- SRC (SRC proto-oncogene, non-receptor tyrosine kinase): ISO PMID:18237558
- FYN (FYN proto-oncogene, Src family tyrosine kinase): ISO PMID:12778121
- PAFAH1B3 (platelet activating factor acetylhydrolase 1b catalytic subunit 3): ISO PMID:17330141

Pathway: altered Reelin signaling pathway
Identifier: PW:0000390
Parent terms: is a Reelin signaling pathway; is a altered signaling pathway pertinent to the brain and nervous system; is a altered glycoprotein signaling pathway
